Organism: Erwinia billingiae Eb661. Proteins placed by automatic annotation (unreviewed entries).

Member: fructose-bisphosphatase (EC 3.1.3.11). Genes: fbp (EbC_04800, D8MMC7)
  beta-D-fructose 1,6-bisphosphate + H2O = beta-D-fructose 6-phosphate + phosphate [RHEA:11064]
Member: pyruvate, water dikinase (EC 2.7.9.2). Genes: ppsA (EbC_18960, D8MRH0)
  pyruvate + ATP + H2O = phosphoenolpyruvate + AMP + phosphate + 2 H(+) [RHEA:11364]
Member: glucose-6-phosphate isomerase (EC 5.3.1.9). Genes: pgi (EbC_02990, D8MLU6)
  alpha-D-glucose 6-phosphate = beta-D-fructose 6-phosphate [RHEA:11816]
Member: triose-phosphate isomerase (EC 5.3.1.1). Genes: tpiA (EbC_01440, D8MKL9), tpiA (EbC_33100, D8MVI4)
  D-glyceraldehyde 3-phosphate = dihydroxyacetone phosphate [RHEA:18585]
Member: phosphoenolpyruvate carboxykinase (ATP) (EC 4.1.1.49). Genes: pckA (EbC_42010, D8MY25)
  oxaloacetate + ATP = phosphoenolpyruvate + ADP + CO2 [RHEA:18617]

Pathway: gluconeogenesis (carbohydrate biosynthesis) in Erwinia billingiae Eb661.
